Organism: Zostera marina
Source: MapMan bin assignment (PLAZA 5.0)

Genes assigned to this bin (1):
- Zosma05g01260

MapMan bin: Vesicle trafficking > endocytic trafficking > ESCRT-mediated sorting > ESCRT-II complex > component VPS25
Identifier: 22.4.1.2.2
Parent bin: Vesicle trafficking > endocytic trafficking > ESCRT-mediated sorting > ESCRT-II complex
